Organism: Silvibacterium bohemicum. Proteins placed by automatic annotation (unreviewed entries).

Sub-pathway: 7,8-diaminononanoate from 8-amino-7-oxononanoate (SAM route)
Step 1 of 1: adenosylmethionine--8-amino-7-oxononanoate transaminase (EC 2.6.1.62). Genes: bioA (HNQ77_005407, A0A841K8H0)
  (8S)-8-amino-7-oxononanoate + S-adenosyl-L-methionine = S-adenosyl-4-methylsulfanyl-2-oxobutanoate + (7R,8S)-7,8-diammoniononanoate [RHEA:16861]

Sub-pathway: biotin from 7,8-diaminononanoate
Step 1 of 2: dethiobiotin synthase (EC 6.3.3.3). Genes: bioD (HNQ77_005408, A0A841K1E8)
  (7R,8S)-7,8-diammoniononanoate + CO2 + ATP = (4R,5S)-dethiobiotin + ADP + phosphate + 3 H(+) [RHEA:15805]
  (7R,8S)-8-amino-7-(carboxyamino)nonanoate + ATP = (4R,5S)-dethiobiotin + ADP + phosphate + H(+) [RHEA:63684]
Step 2 of 2: biotin synthase (EC 2.8.1.6). Genes: bioB (HNQ77_005410, A0A841KAS1)
  (4R,5S)-dethiobiotin + (sulfur carrier)-SH + 2 reduced [2Fe-2S]-[ferredoxin] + 2 S-adenosyl-L-methionine = (sulfur carrier)-H + biotin + 2 5'-deoxyadenosine + 2 L-methionine + 2 oxidized [2Fe-2S]-[ferredoxin] [RHEA:22060]

Not placed at a step:
Member: 8-amino-7-oxononanoate synthase (EC 2.3.1.47). Genes: HNQ77_004864 (A0A841JZG8)
  6-carboxyhexanoyl-[ACP] + L-alanine + H(+) = (8S)-8-amino-7-oxononanoate + holo-[ACP] + CO2 [RHEA:42288]

Pathway: biotin biosynthesis (cofactor biosynthesis) in Silvibacterium bohemicum.
